Trehalose biosynthesis in Corynebacterium pseudotuberculosis C231

Class: Glycan biosynthesis. Proteins placed by automatic annotation (unreviewed entries).

Member: trehalose-phosphatase (EC 3.1.3.12). Genes: otsB (CPC231_08890, D9QCC7)
  alpha,alpha-trehalose 6-phosphate + H2O = alpha,alpha-trehalose + phosphate [RHEA:23420]
